Glycolysis in Rotaria magnacalcarata

Class: Carbohydrate degradation. Proteins placed by automatic annotation (unreviewed entries).

Sub-pathway: D-glyceraldehyde 3-phosphate and glycerone phosphate from D-glucose
Step 1 of 4: hexokinase (EC 2.7.1.1); glucokinase (EC 2.7.1.2). Genes: OVN521_LOCUS10243 (A0A814XLN2), OVN521_LOCUS4745 (A0A819D0B6), OVN521_LOCUS6879 (A0A819EJ30), OVN521_LOCUS13646 (A0A819M897), OVN521_LOCUS18408 (A0A819RSR1), OVN521_LOCUS28588 (A0A820E7Z0)
  D-glucose + ATP = D-glucose 6-phosphate + ADP + H(+) [RHEA:17825]
  a D-hexose + ATP = a D-hexose 6-phosphate + ADP + H(+) [RHEA:22740]
  D-fructose + ATP = D-fructose 6-phosphate + ADP + H(+) [RHEA:16125]
Step 1 of 4: hexokinase (EC 2.7.1.1); glucokinase (EC 2.7.1.2); mannokinase (EC 2.7.1.7). Genes: OVN521_LOCUS7309 (A0A816QVG0), OVN521_LOCUS7546 (A0A819HP03)
  D-glucose + ATP = D-glucose 6-phosphate + ADP + H(+) [RHEA:17825]
  a D-hexose + ATP = a D-hexose 6-phosphate + ADP + H(+) [RHEA:22740]
  D-fructose + ATP = D-fructose 6-phosphate + ADP + H(+) [RHEA:16125]
  D-mannose + ATP = D-mannose 6-phosphate + ADP + H(+) [RHEA:11028]
Step 2 of 4: glucose-6-phosphate isomerase (EC 5.3.1.9). Genes: pgi (OVN521_LOCUS8294, A0A819GRN4), pgi (OVN521_LOCUS16294, A0A819Q0L1)
  alpha-D-glucose 6-phosphate = beta-D-fructose 6-phosphate [RHEA:11816]
Step 3 of 4: 6-phosphofructokinase (EC 2.7.1.11). Genes: OVN521_LOCUS6602 (A0A816YCF0), OVN521_LOCUS6941 (A0A819EQE7), OVN521_LOCUS45739 (A0A821D7C6), OVN521_LOCUS48838 (A0A821JAI3)
  beta-D-fructose 6-phosphate + ATP = beta-D-fructose 1,6-bisphosphate + ADP + H(+) [RHEA:16109]
Step 4 of 4: fructose-bisphosphate aldolase (EC 4.1.2.13). Genes: OVN521_LOCUS18935 (A0A815RED2), OVN521_LOCUS12454 (A0A819L4H0), OVN521_LOCUS16946 (A0A819QT36), OVN521_LOCUS21123 (A0A819XRV6)
  beta-D-fructose 1,6-bisphosphate = D-glyceraldehyde 3-phosphate + dihydroxyacetone phosphate [RHEA:14729]

Sub-pathway: D-glyceraldehyde 3-phosphate from glycerone phosphate
Step 1 of 1: triose-phosphate isomerase (EC 5.3.1.1). Genes: OVN521_LOCUS28058 (A0A816NVP7)
  D-glyceraldehyde 3-phosphate = dihydroxyacetone phosphate [RHEA:18585]

Sub-pathway: pyruvate from D-glyceraldehyde 3-phosphate
Step 1 of 5: glyceraldehyde-3-phosphate dehydrogenase (phosphorylating) (EC 1.2.1.12); glyceraldehyde-3-phosphate dehydrogenase (NAD(P)(+)) (phosphorylating) (EC 1.2.1.59). Genes: OVN521_LOCUS3528 (A0A816SPM7), OVN521_LOCUS21092 (A0A816X0X8), OVN521_LOCUS2721 (A0A816YVD4), OVN521_LOCUS21171 (A0A819VBI7)
  D-glyceraldehyde 3-phosphate + phosphate + NAD(+) = (2R)-3-phospho-glyceroyl phosphate + NADH + H(+) [RHEA:10300]
Step 2 of 5: phosphoglycerate kinase (EC 2.7.2.3). Genes: OVN521_LOCUS3690 (A0A819B571), OVN521_LOCUS22706 (A0A819F3T4), OVN521_LOCUS39935 (A0A820ULG0), OVN521_LOCUS42176 (A0A820X9N8)
  (2R)-3-phosphoglycerate + ATP = (2R)-3-phospho-glyceroyl phosphate + ADP [RHEA:14801]
Step 5 of 5: pyruvate kinase (EC 2.7.1.40). Genes: OVN521_LOCUS12383 (A0A819L143), OVN521_LOCUS13869 (A0A819MH92), OVN521_LOCUS15440 (A0A819P386), OVN521_LOCUS15880 (A0A819PYL5)
  pyruvate + ATP = phosphoenolpyruvate + ADP + H(+) [RHEA:18157]

Not placed at a step:
Other members. Genes: OVN521_LOCUS3981 (A0A816PBA9), OVN521_LOCUS26956 (A0A819MCK0), OVN521_LOCUS22716 (A0A819R9G9), OVN521_LOCUS32620 (A0A820KDX3), OVN521_LOCUS47355 (A0A821GF84), OVN521_LOCUS47694 (A0A821H979), OVN521_LOCUS48469 (A0A821IP26)
